Lipopolysaccharide biosynthesis in Alysiella filiformis DSM 16848

Class: Bacterial outer membrane biogenesis. Proteins placed by automatic annotation (unreviewed entries).

Member: 3-deoxy-8-phosphooctulonate synthase (EC 2.5.1.55). Genes: kdsA (SAMN02746062_01764, A0A286EFD6)
  D-arabinose 5-phosphate + phosphoenolpyruvate + H2O = 3-deoxy-alpha-D-manno-2-octulosonate-8-phosphate + phosphate [RHEA:14053]
